# Protein modification > acetylation > NatB N-terminal acetylase complex > auxiliary component NAA25

Organism: Lotus japonicus
Source: MapMan bin assignment (MapMan store resource 543)

Genes assigned to this bin (1):
- lotjagi6g1v0108500

Identifier: 18.2.2.2
Parent bin: Protein modification > acetylation > NatB N-terminal acetylase complex
